# Folate biosynthesis - Actinomyces naeslundii
KEGG pathway ane00790
Organism: Actinomyces naeslundii (Prokaryotes > Bacteria > Actinomycetota > Actinomyces)
Derived from the reference map by orthology, which does not show that the pathway is active here.
Class: Metabolism > Metabolism of cofactors and vitamins

Tetrahydrofolate biosynthesis, GTP => THF (module M00126, partly present):
1) GTP => Formamidopyrimidine nucleoside triphosphate. GTP + H2O <=> Formamidopyrimidine nucleoside triphosphate (R00428, EC 3.5.4.16). Catalysed by GTP cyclohydrolase IA: folE (ATCC27039_00660).
2) Formamidopyrimidine nucleoside triphosphate => 2,5-Diaminopyrimidine nucleoside triphosphate. Formamidopyrimidine nucleoside triphosphate + H2O <=> 2,5-Diaminopyrimidine nucleoside triphosphate + Formate (R05046, EC 3.5.4.16). Catalysed by GTP cyclohydrolase IA: folE.
3) 2,5-Diaminopyrimidine nucleoside triphosphate <=> 2,5-Diamino-6-(5'-triphosphoryl-3',4'-trihydroxy-2'-oxopentyl)-amino-4-oxopyrimidine (R05048, EC 3.5.4.16). Catalysed by GTP cyclohydrolase IA: folE.
4) 2,5-Diamino-6-(5'-triphosphoryl-3',4'-trihydroxy-2'-oxopentyl)-amino-4-oxopyrimidine => 7,8-Dihydroneopterin 3'-triphosphate. 7,8-Dihydroneopterin 3'-triphosphate + H2O <=> 2,5-Diamino-6-(5'-triphosphoryl-3',4'-trihydroxy-2'-oxopentyl)-amino-4-oxopyrimidine (R04639, EC 3.5.4.16). Catalysed by GTP cyclohydrolase IA: folE.
5) 7,8-Dihydroneopterin 3'-triphosphate => Dihydroneopterin phosphate. Reaction R04638. No gene is listed for this step.
6) Dihydroneopterin phosphate => 7,8-Dihydroneopterin. Reaction R04621. No gene is listed for this step.
7) 7,8-Dihydroneopterin => 6-(Hydroxymethyl)-7,8-dihydropterin. Reaction R03504. No gene is listed for this step.
8) 6-(Hydroxymethyl)-7,8-dihydropterin => 6-Hydroxymethyl-7,8-dihydropterin diphosphate. Reaction R03503. No gene is listed for this step.
9) From the product of step 7: 6-(Hydroxymethyl)-7,8-dihydropterin => Dihydropteroate. 6-(Hydroxymethyl)-7,8-dihydropterin + 4-Aminobenzoate <=> Dihydropteroate + H2O (R03066, EC 2.5.1.15). Catalysed by dihydropteroate synthase: folP (ATCC27039_00760).
10) From the product of step 8: 6-Hydroxymethyl-7,8-dihydropterin diphosphate => Dihydropteroate. 6-Hydroxymethyl-7,8-dihydropterin diphosphate + 4-Aminobenzoate <=> Diphosphate + Dihydropteroate (R03067, EC 2.5.1.15). Catalysed by dihydropteroate synthase: folP.
11) Dihydropteroate => Dihydrofolate. ATP + Dihydropteroate + L-Glutamate <=> ADP + Orthophosphate + Dihydrofolate (R02237, EC 6.3.2.12, 6.3.2.17). Catalysed by dihydrofolate synthase / folylpolyglutamate synthase: ATCC27039_13360.
12) Dihydrofolate <=> Tetrahydrofolate. Tetrahydrofolate + NAD+ <=> Dihydrofolate + NADH + H+ (R00936, EC 1.5.1.3). Catalysed by dihydrofolate reductase: ATCC27039_04260. Alternatively: Tetrahydrofolate + NADP+ <=> Dihydrofolate + NADPH + H+ (R00939, EC 1.5.1.3). Catalysed by dihydrofolate reductase: ATCC27039_04260.

Molybdenum cofactor biosynthesis, GTP => molybdenum cofactor (module M00880, partly present):
1) GTP => (8S)-3',8-Cyclo-7,8-dihydroguanosine 5'-triphosphate. GTP + S-Adenosyl-L-methionine + Reduced acceptor <=> (8S)-3',8-Cyclo-7,8-dihydroguanosine 5'-triphosphate + 5'-Deoxyadenosine + L-Methionine + Acceptor (R09394, EC 4.1.99.22). Catalysed by GTP 3',8-cyclase: moaA (ATCC27039_15500).
2) (8S)-3',8-Cyclo-7,8-dihydroguanosine 5'-triphosphate => Precursor Z. (8S)-3',8-Cyclo-7,8-dihydroguanosine 5'-triphosphate + H2O <=> Precursor Z + Diphosphate (R11372, EC 4.6.1.17). Catalysed by cyclic pyranopterin monophosphate synthase: moaC (ATCC27039_15540).
3) Precursor Z => Molybdopterin. Precursor Z + 2 Thiocarboxy-[sulfur-carrier protein] <=> Molybdopterin + 2 Sulfur-carrier protein (R09395, EC 2.8.1.12). Catalysed by molybdopterin synthase catalytic subunit: ATCC27039_15520.
4) Molybdopterin => Adenylated molybdopterin. Reaction R09726. No gene is listed for this step.
5) Adenylated molybdopterin => Molybdoenzyme molybdenum cofactor. Adenylated molybdopterin + Molybdate <=> Molybdoenzyme molybdenum cofactor + AMP + H2O (R09735, EC 2.10.1.1). Catalysed by molybdopterin molybdotransferase: ATCC27039_15530, ATCC27039_26170.

Further reactions:
  GTP => 2,5-Diamino-6-(5-phospho-D-ribosylamino)pyrimidin-4(3H)-one. GTP + 4 H2O <=> Formate + 2,5-Diamino-6-(5-phospho-D-ribosylamino)pyrimidin-4(3H)-one + 2 Orthophosphate (R00425, EC 3.5.4.25). Catalysed by 3,4-dihydroxy 2-butanone 4-phosphate synthase / GTP cyclohydrolase II: ribBA (ATCC27039_06900).
  Dihydrofolate <=> Folate. Dihydrofolate + NAD+ <=> Folate + NADH + H+ (R02235, EC 1.5.1.3). Catalysed by dihydrofolate reductase: ATCC27039_04260.
  Folate => Tetrahydrofolate. Tetrahydrofolate + 2 NAD+ <=> Folate + 2 NADH + 2 H+ (R00937, EC 1.5.1.3). Catalysed by dihydrofolate reductase: ATCC27039_04260.
  Tetrahydrofolate <=> THF-L-glutamate. ATP + Tetrahydrofolate + L-Glutamate <=> ADP + Orthophosphate + THF-L-glutamate (R00942, EC 6.3.2.17). Catalysed by dihydrofolate synthase / folylpolyglutamate synthase: ATCC27039_13360.
  Folate => Tetrahydrofolate. Tetrahydrofolate + 2 NADP+ <=> Folate + 2 NADPH + 2 H+ (R00940, EC 1.5.1.3). Catalysed by dihydrofolate reductase: ATCC27039_04260.
  Dihydrofolate <=> Folate. Dihydrofolate + NADP+ <=> Folate + NADPH + H+ (R02236, EC 1.5.1.3). Catalysed by dihydrofolate reductase: ATCC27039_04260.
  7,8-Dihydrobiopterin => Tetrahydrobiopterin. Tetrahydrobiopterin + NADP+ <=> 7,8-Dihydrobiopterin + NADPH + H+ (R11765, EC 1.5.1.3). Catalysed by dihydrofolate reductase: ATCC27039_04260.
  THF-polyglutamate <=> THF-polyglutamate. ATP + THF-polyglutamate(n) + L-Glutamate <=> ADP + Orthophosphate + THF-polyglutamate(n+1) (R04241, EC 6.3.2.17). Catalysed by dihydrofolate synthase / folylpolyglutamate synthase: ATCC27039_13360.
